Pathway: Fanconi anemia pathway - Pempheris klunzingeri
KEGG pathway pklu03460
Organism: Pempheris klunzingeri (Eukaryotes > Animals > Fishes > other Teleostei)
Genes are placed on KEGG's reference pathway by orthology. The organism may not use every step.
Only part of this genome's gene assignments is listed here.
Class: Genetic Information Processing > Replication and repair

Interactions and regulation (reference wiring, genes placed by orthology):
atr phosphorylates fancg and fanci.
139213860 [WDR48] inhibits fancl.
telo2 activates atr.
atr phosphorylates 139220181 [BRCA1].
The complex of fancg + fancl + cenpx + fancc + hes1/hes4/139214388 [HES1] + fance + fancf ubiquitinates fanci and fancd2.
fancd2 activates fan1.
fan1 activates mlh1.
The complex of blm + rmi1 + rmi2 + top3b/top3a binds rpa1/rpa3/139213553 [RFA1].

Genes:
rev3l (139217713): DNA polymerase zeta [K02350; EC 2.7.7.7]
top3b (139203727): DNA topoisomerase III [K03165; EC 5.6.2.1]
top3a (139216551): DNA topoisomerase III [K03165; EC 5.6.2.1]
polh (139210858): DNA polymerase eta [K03509; EC 2.7.7.7]
poli (139203942): DNA polymerase iota [K03510; EC 2.7.7.7]
polk (139203897): DNA polymerase kappa [K03511; EC 2.7.7.7]
rad51 (139217781): DNA repair protein RAD51 [K04482]
hes1 (139202706): hairy and enhancer of split 1 [K06054]
hes4 (139209633): hairy and enhancer of split 1 [K06054]
139214388: hairy and enhancer of split 1 [K06054]
atr (139211504): serine/threonine-protein kinase ATR [K06640; EC 2.7.11.1]
rpa1 (139199885): replication factor A1 [K07466]
139213553: replication factor A1 [K07466]
mlh1 (139210672): DNA mismatch repair protein MLH1 [K08734]
mus81 (139222854): crossover junction endonuclease MUS81 [K08991; EC 3.1.22.-]
slx4 (139199483): structure-specific endonuclease subunit SLX4 (BTB/POZ domain-containing protein 12) [K10484]
139220181: breast cancer type 1 susceptibility protein [K10605; EC 2.3.2.27]
fancl (139210641): E3 ubiquitin-protein ligase FANCL [K10606; EC 2.3.2.27]
rpa3 (139215499): replication factor A3 [K10740]
ercc4 (139219738): DNA excision repair protein ERCC-4 [K10848; EC 3.1.-.-]
fancc (139203585): fanconi anemia group C protein [K10890]
fancd2 (139211204): fanconi anemia group D2 protein [K10891]
fance (139210073): fanconi anemia group E protein [K10892]
fancf (139201034): fanconi anemia group F protein [K10893]
fancg (139203626): fanconi anemia group G protein [K10894]
fanci (139201134): fanconi anemia group I protein [K10895]
palb2 (139199102): partner and localizer of BRCA2 [K10897]
blm (139201219): bloom syndrome protein [K10901; EC 5.6.2.4]
rmi1 (139204516): RecQ-mediated genome instability protein 1 [K10990]
telo2 (139219710): telomere length regulation protein [K11137]
cenpx (139217347): centromere protein X [K15360]
139213860: WD repeat-containing protein 48 [K15361]
fan1 (139201575): fanconi-associated nuclease 1 [K15363; EC 3.1.21.-, 3.1.4.1]
rmi2 (139217181): RecQ-mediated genome instability protein 2 [K15365]
poln (139223232): DNA polymerase nu [K16618; EC 2.7.7.7]
